Threonine and Lysine Metabolism in Agrococcus jejuensis DSM 22002
Subsystem of EMBL GEMs Agrococcus jejuensis DSM 22002, a genome-scale metabolic model of Agrococcus jejuensis DSM 22002. It holds 13 reactions and 17 genes.
The model file names no subsystems; reactions are grouped by the subsystem or pathway that their identifiers have in BiGG, VMH, KEGG or MetaCyc, so a group may be only a fragment of its pathway.

1. Aspartate kinase, EC 2.7.2.4
   L-Aspartate + ATP <-> 4-Phospho-L-aspartate + ADP  (cytosol)
   Genes: WP_092505199.1

2. Aspartate-semialdehyde dehydrogenase, EC 1.2.1.11
   L-Aspartate 4-semialdehyde + NADP+ + Phosphate <-> 4-Phospho-L-aspartate + H+ + NADPH  (cytosol)
   Genes: WP_092505201.1

3. L-allo-threonine dehydrogenase, EC 1.1.1.381
   L-Allo-threonine + NADP+ <-> L-2-Amino-3-oxobutanoate + H+ + NADPH  (cytosol)
   Genes: WP_092503718.1 or WP_092506967.1

4. Homoserine dehydrogenase (NADPH), EC 1.1.1.3
   L-Homoserine + NADP+ <-> L-Aspartate 4-semialdehyde + H+ + NADPH  (cytosol)
   Genes: WP_092502249.1

5. Dihydrodipicolinate synthase
   L-Aspartate 4-semialdehyde + Pyruvate -> 2,3-Dihydrodipicolinate + H+ + 2 H2O  (cytosol)
   Genes: WP_092502076.1

6. Dihydrodipicolinate reductase (NADPH), EC 1.3.1.26
   2,3-Dihydrodipicolinate + H+ + NADPH -> NADP+ + 2,3,4,5-Tetrahydrodipicolinate  (cytosol)
   Genes: WP_092502084.1

7. Tetrahydrodipicolinate succinylase, EC 2.3.1.117
   H2O + Succinyl-CoA + 2,3,4,5-Tetrahydrodipicolinate -> CoA + N-Succinyl-2-L-amino-6-oxoheptanedioate  (cytosol)
   Genes: WP_092505940.1

8. Succinyldiaminopimelate transaminase, EC 2.6.1.17
   2-Oxoglutarate + N-Succinyl-LL-2,6-diaminoheptanedioate <-> L-Glutamate + N-Succinyl-2-L-amino-6-oxoheptanedioate  (cytosol)
   Genes: WP_092506023.1 or WP_092506955.1

9. Homoserine kinase, EC 2.7.1.39
   ATP + L-Homoserine -> ADP + H+ + O-Phospho-L-homoserine  (cytosol)
   Genes: WP_092502246.1

10. Threonine synthase, EC 4.2.3.1
   H2O + O-Phospho-L-homoserine -> Phosphate + L-Threonine  (cytosol)
   Genes: WP_092502248.1

11. Succinyl-diaminopimelate desuccinylase, EC 3.5.1.18
   H2O + N-Succinyl-LL-2,6-diaminoheptanedioate -> LL-2,6-Diaminoheptanedioate + Succinate  (cytosol)
   Genes: WP_092504677.1 or WP_092505942.1 or WP_092506561.1

12. Diaminopimelate epimerase, EC 5.1.1.7
   LL-2,6-Diaminoheptanedioate <-> Meso-2,6-Diaminoheptanedioate  (cytosol)
   Genes: WP_092502046.1

13. Diaminopimelate decarboxylase, EC 4.1.1.20
   Meso-2,6-Diaminoheptanedioate + H+ -> CO2 + L-Lysine  (cytosol)
   Genes: WP_092502251.1

Genes: WP_092505201.1, WP_092505199.1, WP_092503718.1, WP_092506967.1, WP_092502251.1, WP_092502046.1, WP_092502084.1, WP_092502076.1, WP_092502249.1, WP_092502246.1, WP_092504677.1, WP_092505942.1, WP_092506561.1, WP_092506023.1, WP_092506955.1, WP_092505940.1, WP_092502248.1